Protein homeostasis > protein quality control > smallHsp holdase chaperone activities > class-C-II protein
Spirodela polyrhiza, MapMan bin assignment (PLAZA 5.0)

Identifier: 19.1.8.2
Parent bin: Protein homeostasis > protein quality control > smallHsp holdase chaperone activities

Genes assigned to this bin (2):
- Spipo0G0044100
- Spipo21G0021400
